Organism: Poecilia latipinna. Proteins placed by automatic annotation (unreviewed entries).

Member: prostaglandin-E synthase (EC 5.3.99.3). Genes: ENSPLAG00000023946.1 (A0A3B3TIC0)
  prostaglandin H2 = prostaglandin E2 [RHEA:12893]
  prostaglandin H2 = (12S)-hydroxy-(5Z,8E,10E)-heptadecatrienoate + malonaldehyde [RHEA:48644]
Member. Genes: ENSPLAG00000003244.1 (A0A3B3TLC8)
  (9Z,12Z)-octadecadienoate + AH2 + O2 = (9R)-hydroxy-(10E,12Z)-octadecadienoate + A + H2O [RHEA:75447]
  (9Z,12Z)-octadecadienoate + AH2 + O2 = (13S)-hydroxy-(9Z,11E)-octadecadienoate + A + H2O [RHEA:75451]
  (9Z,12Z)-octadecadienoate + AH2 + O2 = (13R)-hydroxy-(9Z,11E)-octadecadienoate + A + H2O [RHEA:75455]
  (9Z,12Z)-octadecadienoate + AH2 + O2 = (9S)-hydroxy-(10E,12Z)-octadecadienoate + A + H2O [RHEA:75459]
Member. Genes: ENSPLAG00000012344.1 (A0A3B3UA61)
  (9Z,12Z)-octadecadienoate + AH2 + O2 = (9R)-hydroxy-(10E,12Z)-octadecadienoate + A + H2O [RHEA:75447]
  (9Z,12Z)-octadecadienoate + AH2 + O2 = (9S)-hydroxy-(10E,12Z)-octadecadienoate + A + H2O [RHEA:75459]
  (9Z,12Z)-octadecadienoate + AH2 + O2 = (13S)-hydroxy-(9Z,11E)-octadecadienoate + A + H2O [RHEA:75451]
  (9Z,12Z)-octadecadienoate + AH2 + O2 = (13R)-hydroxy-(9Z,11E)-octadecadienoate + A + H2O [RHEA:75455]
Member. Genes: ENSPLAG00000021077.1 (A0A3B3UVW6)
  (9Z,12Z)-octadecadienoate + AH2 + O2 = (9S)-hydroxy-(10E,12Z)-octadecadienoate + A + H2O [RHEA:75459]
  (9Z,12Z)-octadecadienoate + AH2 + O2 = (13S)-hydroxy-(9Z,11E)-octadecadienoate + A + H2O [RHEA:75451]
  (9Z,12Z)-octadecadienoate + AH2 + O2 = (13R)-hydroxy-(9Z,11E)-octadecadienoate + A + H2O [RHEA:75455]
  (9Z,12Z)-octadecadienoate + AH2 + O2 = (9R)-hydroxy-(10E,12Z)-octadecadienoate + A + H2O [RHEA:75447]

Pathway: prostaglandin biosynthesis (lipid metabolism) in Poecilia latipinna.
